# Lipid metabolism > phytosterol biosynthesis > plant sterol pathway > sterol delta8-delta7 isomerase

Organism: Beta vulgaris
Source: MapMan bin assignment (PLAZA 5.0)

Genes assigned to this bin (6):
EL10Ac8g18744 EL10Ac8g18745 EL10Ac8g18743 EL10Ac8g18746 EL10Ac8g18747 EL10Ac8g18737

Identifier: 5.5.1.4
Parent bin: Lipid metabolism > phytosterol biosynthesis > plant sterol pathway
